Glyoxylate and dicarboxylate metabolism - Salmo trutta (river trout)
KEGG pathway stru00630
Organism: Salmo trutta (river trout) (Eukaryotes > Animals > Fishes > other Teleostei)
Genes are placed on KEGG's reference pathway by orthology. The organism may not use every step.
Class: Metabolism > Carbohydrate metabolism

## Propanoyl-CoA metabolism, propanoyl-CoA => succinyl-CoA (module M00741, complete in this genome)
(1) Propanoyl-CoA => (S)-Methylmalonyl-CoA. ATP + Propanoyl-CoA + HCO3- <=> ADP + Orthophosphate + (S)-Methylmalonyl-CoA (R01859, EC 6.4.1.3). Catalysed by propionyl-CoA carboxylase alpha subunit: 115184259, 115184119; propionyl-CoA carboxylase beta subunit: 115183341, 115196214.
(2) (S)-Methylmalonyl-CoA => (R)-Methylmalonyl-CoA. (R)-Methylmalonyl-CoA <=> (S)-Methylmalonyl-CoA (R02765, EC 5.1.99.1). Catalysed by methylmalonyl-CoA/ethylmalonyl-CoA epimerase: mcee (115167359), 115202993.
(3) (R)-Methylmalonyl-CoA <=> Succinyl-CoA (R00833, EC 5.4.99.2). Catalysed by methylmalonyl-CoA mutase: mmut (115174467).

## Photorespiration (module M00532, partly present)
(1) D-Ribulose 1,5-bisphosphate => 2-Phosphoglycolate + 3-Phospho-D-glycerate. Reaction R03140. No gene is listed for this step.
(2) 2-Phosphoglycolate => Glycolate. 2-Phosphoglycolate + H2O <=> Glycolate + Orthophosphate (R01334, EC 3.1.3.18). Catalysed by phosphoglycolate phosphatase: pgp (115201360).
(3) Glycolate + Oxygen <=> Glyoxylate + Hydrogen peroxide (R00475, EC 1.1.3.15). Catalysed by (S)-2-hydroxy-acid oxidase: hao1 (115162207), 115155767, 115161100.
(4) Hydrogen peroxide => Oxygen. 2 Hydrogen peroxide <=> Oxygen + 2 H2O (R00009, EC 1.11.1.6). Catalysed by catalase: 115178817, 115208531, cat (115197208).
(5) From the product of step 3: Glyoxylate + L-Glutamate => 2-Oxoglutarate + Glycine. Glycine + 2-Oxoglutarate <=> Glyoxylate + L-Glutamate (R00372, EC 2.6.1.44). Catalysed by alanine-glyoxylate transaminase / serine-glyoxylate transaminase / serine-pyruvate transaminase: agxtb (115156690), agxta (115151468).
- Alternative to step 5: Glyoxylate => Glycine. L-Alanine + Glyoxylate <=> Pyruvate + Glycine (R00369, EC 2.6.1.44). Catalysed by alanine-glyoxylate transaminase / serine-glyoxylate transaminase / serine-pyruvate transaminase: agxtb, agxta.
(6) Glycine => L-Serine. 5,10-Methylenetetrahydrofolate + Glycine + H2O <=> Tetrahydrofolate + L-Serine (R00945, EC 2.1.2.1). Catalysed by glycine hydroxymethyltransferase: 115188902, 115188904, shmt2 (115207343).
(7) L-Serine + Glyoxylate <=> Hydroxypyruvate + Glycine (R00588, EC 2.6.1.45). Catalysed by alanine-glyoxylate transaminase / serine-glyoxylate transaminase / serine-pyruvate transaminase: agxtb, agxta.
(8) Hydroxypyruvate => D-Glycerate. D-Glycerate + NAD+ <=> Hydroxypyruvate + NADH + H+ (R01388, EC 1.1.1.81). Catalysed by glyoxylate/hydroxypyruvate reductase: 115189466, 115189468, 115173400, 115205327. Alternatively: D-Glycerate + NADP+ <=> Hydroxypyruvate + NADPH + H+ (R01392, EC 1.1.1.79, 1.1.1.81). Catalysed by glyoxylate/hydroxypyruvate reductase: 115189466, 115189468, 115173400, 115205327.
(9) D-Glycerate => 3-Phospho-D-glycerate. Reaction R01514. No gene is listed for this step.
(10) From the product of step 7: Glycine => Ammonia. Glycine + Tetrahydrofolate + NAD+ <=> 5,10-Methylenetetrahydrofolate + Ammonia + CO2 + NADH + H+ (R01221, EC 1.4.1.27). Catalysed by glycine cleavage system P protein (glycine dehydrogenase): 115164750, 115199889; dihydrolipoyl dehydrogenase: 115192726, 115197019; glycine cleavage system T protein (aminomethyltransferase): amt (115168309); glycine cleavage system H protein: 115167273, 115152055, 115196704, gcshb (115203069).

## Glyoxylate cycle (module M00012, partly present)
(1) Acetyl-CoA + Oxaloacetate <=> Citrate. Citrate + CoA <=> Acetyl-CoA + H2O + Oxaloacetate (R00351, EC 2.3.3.1). Catalysed by citrate synthase: cs (115168001), 115165660, 115150430.
(2) Citrate <=> cis-Aconitate. Citrate <=> cis-Aconitate + H2O (R01325, EC 4.2.1.3). Catalysed by aconitate hydratase: 115153587, 115171292, 115201323, aco1 (115198239), 115199987.
(3) cis-Aconitate <=> Isocitrate. Isocitrate <=> cis-Aconitate + H2O (R01900, EC 4.2.1.3). Catalysed by aconitate hydratase: 115153587, 115171292, 115201323, aco1, 115199987.
(4) Isocitrate => Glyoxylate. Reaction R00479. No gene is listed for this step.
(5) Acetyl-CoA + Glyoxylate => (S)-Malate. Reaction R00472 or R00473 then R10612. No gene is listed for this step.
(6) (S)-Malate <=> Oxaloacetate. (S)-Malate + NAD+ <=> Oxaloacetate + NADH + H+ (R00342, EC 1.1.1.37). Catalysed by malate dehydrogenase: 115193507, 115152771, 115177786, 115208568; malate dehydrogenase: 115154257, 115148790.

## Further reactions
- Acetyl-CoA => Acetoacetyl-CoA. 2 Acetyl-CoA <=> CoA + Acetoacetyl-CoA (R00238, EC 2.3.1.9). Catalysed by acetyl-CoA C-acetyltransferase: acat2 (115175777), acat1 (115154376).
- (2S)-Ethylmalonyl-CoA <=> (2R)-Ethylmalonyl-CoA (R09979, EC 5.1.99.1). Catalysed by methylmalonyl-CoA/ethylmalonyl-CoA epimerase: mcee, 115202993.
- Glycolate <=> Glyoxylate. Glycolate + NADP+ <=> Glyoxylate + NADPH + H+ (R00465, EC 1.1.1.79). Catalysed by glyoxylate/hydroxypyruvate reductase: 115189466, 115189468, 115173400, 115205327.
- L-Glutamate => L-Glutamine. ATP + L-Glutamate + Ammonia <=> ADP + Orthophosphate + L-Glutamine (R00253, EC 6.3.1.2). Catalysed by glutamine synthetase: 115192323, 115169678, 115158590, 115159515, 115157095.
- Hydroxypyruvate <=> 2-Hydroxy-3-oxopropanoate (R01394, EC 5.3.1.22). Catalysed by hydroxypyruvate isomerase: hyi (115158604).
- D-Glycerate => 2-Phospho-D-glycerate. D-Glycerate + ATP <=> 2-Phospho-D-glycerate + ADP (R08572, EC 2.7.1.165). Catalysed by glycerate 2-kinase: glyctk (115207494).
- Acetate => Acetyl-CoA. ATP + Acetate + CoA <=> AMP + Diphosphate + Acetyl-CoA (R00235, EC 6.2.1.1). Catalysed by acetyl-CoA synthetase: 115152364, acss2l (115157607), acss1 (115193886), 115168289, 115166259.
- 4-Hydroxy-2-oxoglutarate <=> Pyruvate + Glyoxylate (R00470, EC 4.1.3.16). Catalysed by 4-hydroxy-2-oxoglutarate aldolase: hoga1 (115178813).
- N-Formylderivatives => Formate. L-Formylkynurenine + H2O <=> Formate + L-Kynurenine (R01959, EC 3.5.1.9). Catalysed by arylformamidase: 115184172, 115147545.

## Compounds on the reference map, across all species
Oxygen; CO2; Ammonia; Pyruvate; Acetyl-CoA; L-Glutamate; 2-Oxoglutarate; Hydrogen peroxide; Acetate; Oxaloacetate; Glycine; Succinate; Glyoxylate; Formate; L-Glutamine; L-Serine; Succinyl-CoA; Propanoyl-CoA; Glycerone phosphate; Butanoyl-CoA; (S)-Malate; Citrate; Glycolate; Hydroxypyruvate; 3-Phospho-D-glycerate; Oxalate; D-Glycerate; Glycolaldehyde; Isocitrate; Oxalyl-CoA; Acetoacetyl-CoA; cis-Aconitate; meso-Tartaric acid; 2-Phospho-D-glycerate; (S)-Methylmalonyl-CoA; Formyl-CoA; Crotonoyl-CoA; Pentanoyl-CoA; (R,R)-Tartaric acid; Dihydroxyfumarate; 2-Phosphoglycolate; 4-Hydroxy-2-oxoglutarate; 2-Hydroxy-3-oxopropanoate; D-Ribulose 1,5-bisphosphate; (R)-Methylmalonyl-CoA; Ethylene glycol; Mesaconate; 3-Ethylmalate; 3-Oxalomalate; 3-Propylmalate; Formyl phosphate; 2-Hydroxy-3-oxoadipate; 2-Hydroxy-3-oxosuccinate; trans-2,3-Epoxysuccinate; (R)-3-Hydroxybutanoyl-CoA; L-threo-3-Methylaspartate; L-Malyl-CoA; L-erythro-3-Methylmalyl-CoA; 2-Methylfumaryl-CoA; N-Formylderivatives; (2S)-Ethylmalonyl-CoA; (2S)-Methylsuccinyl-CoA; (2R)-Ethylmalonyl-CoA; D-Ribulose 1-phosphate

## Modules complete in this genome
- Propanoyl-CoA metabolism, propanoyl-CoA => succinyl-CoA (M00741)
- Glycine cleavage system (M00621)

## Related pathways
- Glycolysis / Gluconeogenesis; Citrate cycle (TCA cycle); Pentose phosphate pathway; Ascorbate and aldarate metabolism; Fatty acid degradation; Purine metabolism; Alanine, aspartate and glutamate metabolism; Glycine, serine and threonine metabolism; Pyruvate metabolism; Vitamin B6 metabolism; Nitrogen metabolism
